DUMP biosynthesis in Nocardia neocaledoniensis

Class: Pyrimidine metabolism. Proteins placed by automatic annotation (unreviewed entries).

Sub-pathway: dUMP from dCTP
Step 1 of 1: dCTP deaminase (dUMP-forming) (EC 3.5.4.30). Genes: dcd (DFR69_10482, A0A317NKQ0)
  dCTP + 2 H2O = dUMP + NH4(+) + diphosphate [RHEA:19205]

Sub-pathway: dUMP from dCTP (dUTP route)
Step 2 of 2: dUTP diphosphatase (EC 3.6.1.23). Genes: dut (DFR69_101452, A0A317P235)
  dUTP + H2O = dUMP + diphosphate + H(+) [RHEA:10248]
